# SSPOP
Organism: Homo sapiens
Evidence: text mining, prediction, high-throughput screens or automatic expansion of pathway diagrams; not curated as such by hand
Identifier: A2VEC9
Protein name: SCO-spondin

Text-mined or predicted regulation:
Transcription factors without a cited paper, each regulates transcription of SSPOP: CTCF, EGR1, GATA3, SOX2 [PAZAR, DoRothEA confidence D]; CTCFL, KDM5B, NR2F1 [ReMap, DoRothEA confidence D]; HNF4A [HOCOMOCO, PAZAR, DoRothEA confidence C]; TFAP2C [JASPAR, PAZAR, DoRothEA confidence C]; ZNF263 [PAZAR, ReMap, DoRothEA confidence B]